Trehalose  metabolism in Cucumis sativus

Organism: Cucumis sativus. PlantSEED functional roles with their genes and reactions; genes were assigned by protein similarity to curated Arabidopsis enzymes.

Hexokinase (EC 2.7.1.1)
  genes: Cucsa.124020.1, Cucsa.333900.1, Cucsa.288790.1, Cucsa.116670.1, Cucsa.116690.1
  ATP + beta-D-Glucose <=> ADP + H+ + beta-D-Glucose 6-phosphate
  ATP + MANNOSE <=> ADP + H+ + D-mannose-6-phosphate
  ATP + alpha-D-Galactose <=> ADP + H+ + D-Galactose 1-phosphate
  ATP + alpha-D-Glucose <=> ADP + H+ + alpha-D-Glucose 6-phosphate
  ATP + beta-D-Fructose <=> ADP + H+ + beta-D-Fructose 6-phosphate
Alpha,alpha-trehalose-phosphate synthase [UDP-forming] (EC 2.4.1.15)
  genes: Cucsa.321970.1, Cucsa.047130.1, Cucsa.195700.1, Cucsa.197030.1, Cucsa.285920.1, Cucsa.212680.1, Cucsa.057970.1
  UDP-glucose + alpha-D-Glucose 6-phosphate <=> UDP + H+ + Trehalose 6-phosphate
Trehalose-6-phosphate phosphatase (EC 3.1.3.12)
  genes: Cucsa.321970.1, Cucsa.047130.1, Cucsa.195700.1, Cucsa.197030.1, Cucsa.285920.1, Cucsa.029540.1, Cucsa.104500.1, Cucsa.320610.1, Cucsa.251650.1, Cucsa.012980.1, Cucsa.154490.1
  H2O + Trehalose 6-phosphate <=> Phosphate + TRHL
Trehalase (EC 3.2.1.28)
  genes: Cucsa.303880.1
  H2O + TRHL <=> 2 beta-D-Glucose

Class: Carbohydrates

MetaCyc pathways covered: trehalose degradation II (cytosolic); trehalose biosynthesis I